One subsystem of EMBL GEMs Colwellia psychrerythraea 34H 34H BAA 681, a genome-scale metabolic model of Colwellia psychrerythraea 34H 34H BAA 681: 5 reactions and 2 genes.
The model file names no subsystems; reactions are grouped by the subsystem or pathway that their identifiers have in BiGG, VMH, KEGG or MetaCyc, so a group may be only a fragment of its pathway.

reaction | equation | compartment | EC | gene rule | PMID
3-hydroxyacyl-CoA dehydratase (3-hydroxyisobutyryl-CoA) (mitochondria) | H2O + 2-Methylprop-2-enoyl-CoA => (S)-3-Hydroxyisobutyryl-CoA | cytosol | 4.2.1.17 | - | -
2 Methylprop 2 enoyl CoA  2 Methylbut 2 enoyl CoA | H2O + Trans-2-Methylbut-2-enoyl-CoA <=> (S)-3-Hydroxy-2-methylbutyryl-CoA | cytosol | 4.2.1.17 | WP_011041421.1 | -
3 hydroxyacyl CoA dehydrogenase  2 Methylacetoacetyl CoA | NAD+ + (S)-3-Hydroxy-2-methylbutyryl-CoA <=> H+ + NADH + 2-Methyl-3-acetoacetyl-CoA | cytosol | 1.1.1.35 | - | -
2-Methylacetyl-CoA thiolase | CoA + 2-Methyl-3-acetoacetyl-CoA => Acetyl-CoA + Propanoyl-CoA | cytosol | 2.3.1.9 | WP_011043434.1 | -
2-oxoisovalerate dehydrogenase (acylating; 3-methyl-2-oxopentanoate) | (S)-3-Methyl-2-oxopentanoate + CoA + NAD+ => CO2 + NADH + 2-Methylbutanoyl-CoA | cytosol | 1.2.1.25 | - | -

Genes: WP_011041421.1, WP_011043434.1

Subsystem: Valine, leucine and isoleucine degradation